MapMan bin: Nucleotide metabolism > purines > ribonucleotide (RN) anabolism
Species: Manihot esculenta
Database: MapMan bin assignment (MapMan store resource 540)
Identifier: 6.1.1
Parent bin: Nucleotide metabolism > purines
Child terms with annotated genes: Nucleotide metabolism > purines > ribonucleotide (RN) anabolism > phosphoribosyldiphosphate 5-amidotransferase (ASE) (2); Nucleotide metabolism > purines > ribonucleotide (RN) anabolism > adenylosuccinate synthetase (PUR11) (1); Nucleotide metabolism > purines > ribonucleotide (RN) anabolism > glycinamide RN synthetase (GARS) (2); Nucleotide metabolism > purines > ribonucleotide (RN) anabolism > glycinamide RN transformylase (PUR3) (1); Nucleotide metabolism > purines > ribonucleotide (RN) anabolism > formylglycinamidine RN synthase (PUR4) (1); Nucleotide metabolism > purines > ribonucleotide (RN) anabolism > aminoimidazole RN synthetase (PUR5) (2); Nucleotide metabolism > purines > ribonucleotide (RN) anabolism > aminoimidazole RN carboxylase (PUR6) (1); Nucleotide metabolism > purines > ribonucleotide (RN) anabolism > succino-aminoimidazole-carboximide RN synthetase (PUR7) (2); Nucleotide metabolism > purines > ribonucleotide (RN) anabolism > adenylosuccinate lyase (PUR8) (2); Nucleotide metabolism > purines > ribonucleotide (RN) anabolism > bifunctional aminoimidazole-carboximide RN transformylase and IMP cyclohydrolase (PUR9/10) (1)

Nucleotide metabolism > purines > ribonucleotide (RN) anabolism > phosphoribosyldiphosphate 5-amidotransferase (ASE) (2):
- LOC110627122 (amidophosphoribosyltransferase, chloroplastic)
- LOC110613883 (amidophosphoribosyltransferase, chloroplastic)

Nucleotide metabolism > purines > ribonucleotide (RN) anabolism > adenylosuccinate synthetase (PUR11) (1):
- LOC110623068 (adenylosuccinate synthetase 2, chloroplastic)

Nucleotide metabolism > purines > ribonucleotide (RN) anabolism > glycinamide RN synthetase (GARS) (2):
LOC110619477 manes.10g116900

Nucleotide metabolism > purines > ribonucleotide (RN) anabolism > glycinamide RN transformylase (PUR3) (1):
- manes.03g134400

Nucleotide metabolism > purines > ribonucleotide (RN) anabolism > formylglycinamidine RN synthase (PUR4) (1):
LOC110623935

Nucleotide metabolism > purines > ribonucleotide (RN) anabolism > aminoimidazole RN synthetase (PUR5) (2):
- LOC110613060 (phosphoribosylformylglycinamidine cyclo-ligase, chloroplastic)
- LOC110614746 (phosphoribosylformylglycinamidine cyclo-ligase, chloroplastic/mitochondrial)

Nucleotide metabolism > purines > ribonucleotide (RN) anabolism > aminoimidazole RN carboxylase (PUR6) (1):
LOC110600716

Nucleotide metabolism > purines > ribonucleotide (RN) anabolism > succino-aminoimidazole-carboximide RN synthetase (PUR7) (2):
- LOC110606495 (phosphoribosylaminoimidazole-succinocarboxamide synthase, chloroplastic)
- manes.02g148000

Nucleotide metabolism > purines > ribonucleotide (RN) anabolism > adenylosuccinate lyase (PUR8) (2):
LOC110619460, manes.10g018200

Nucleotide metabolism > purines > ribonucleotide (RN) anabolism > bifunctional aminoimidazole-carboximide RN transformylase and IMP cyclohydrolase (PUR9/10) (1):
LOC110620178
